# Lipopolysaccharide biosynthesis - Paraburkholderia phymatum
KEGG pathway bph00540
Organism: Paraburkholderia phymatum (Prokaryotes > Bacteria > Betaproteobacteria > Paraburkholderia)
The steps and any description are KEGG's general ones. This genome's genes are matched to them by orthology.
Class: Metabolism > Glycan biosynthesis and metabolism

KDO2-lipid A biosynthesis, Raetz pathway, LpxL-LpxM type (module M00060, partly present):
1. UDP-N-acetyl-alpha-D-glucosamine => UDP-3-O-(3-hydroxytetradecanoyl)-N-acetylglucosamine. (3R)-3-Hydroxytetradecanoyl-[acyl-carrier protein] + UDP-N-acetyl-alpha-D-glucosamine <=> Acyl-carrier protein + UDP-3-O-(3-hydroxytetradecanoyl)-N-acetylglucosamine (R04567, EC 2.3.1.129). Catalysed by UDP-N-acetylglucosamine acyltransferase: Bphy_1326.
2. UDP-3-O-(3-hydroxytetradecanoyl)-N-acetylglucosamine => UDP-3-O-(3-hydroxytetradecanoyl)-D-glucosamine. UDP-3-O-(3-hydroxytetradecanoyl)-N-acetylglucosamine + H2O <=> UDP-3-O-(3-hydroxytetradecanoyl)-D-glucosamine + Acetate (R04587, EC 3.5.1.108). Catalysed by UDP-3-O-[3-hydroxymyristoyl] N-acetylglucosamine deacetylase: Bphy_2666.
3. UDP-3-O-(3-hydroxytetradecanoyl)-D-glucosamine => UDP-2,3-bis(3-hydroxytetradecanoyl)glucosamine. UDP-3-O-(3-hydroxytetradecanoyl)-D-glucosamine + (3R)-3-Hydroxytetradecanoyl-[acyl-carrier protein] <=> UDP-2,3-bis(3-hydroxytetradecanoyl)glucosamine + Acyl-carrier protein (R04550, EC 2.3.1.191). Catalysed by UDP-3-O-[3-hydroxymyristoyl] glucosamine N-acyltransferase: Bphy_1328.
4. UDP-2,3-bis(3-hydroxytetradecanoyl)glucosamine => Lipid X. UDP-2,3-bis(3-hydroxytetradecanoyl)glucosamine + H2O <=> UMP + Lipid X (R04549, EC 3.6.1.54). Catalysed by UDP-2,3-diacylglucosamine hydrolase: Bphy_1394.
5. UDP-2,3-bis(3-hydroxytetradecanoyl)glucosamine + Lipid X => Lipid A disaccharide. UDP-2,3-bis(3-hydroxytetradecanoyl)glucosamine + Lipid X <=> UDP + Lipid A disaccharide (R04606, EC 2.4.1.182). Catalysed by lipid-A-disaccharide synthase: Bphy_1325.
6. Lipid A disaccharide => 2,3,2'3'-Tetrakis(3-hydroxytetradecanoyl)-D-glucosaminyl-1,6-beta-D-glucosamine 1,4'-bisphosphate. ATP + Lipid A disaccharide <=> ADP + 2,3,2'3'-Tetrakis(3-hydroxytetradecanoyl)-D-glucosaminyl-1,6-beta-D-glucosamine 1,4'-bisphosphate (R04657, EC 2.7.1.130). Catalysed by tetraacyldisaccharide 4'-kinase: Bphy_0538.
7. 2,3,2'3'-Tetrakis(3-hydroxytetradecanoyl)-D-glucosaminyl-1,6-beta-D-glucosamine 1,4'-bisphosphate => 3-Deoxy-D-manno-octulosonyl-lipid IV(A). 2,3,2'3'-Tetrakis(3-hydroxytetradecanoyl)-D-glucosaminyl-1,6-beta-D-glucosamine 1,4'-bisphosphate + CMP-3-deoxy-D-manno-octulosonate <=> 3-Deoxy-D-manno-octulosonyl-lipid IV(A) + CMP (R04658, EC 2.4.99.12). Catalysed by 3-deoxy-D-manno-octulosonic-acid transferase: Bphy_2264.
8. 3-Deoxy-D-manno-octulosonyl-lipid IV(A) => KDO2-lipid IVA. 3-Deoxy-D-manno-octulosonyl-lipid IV(A) + CMP-3-deoxy-D-manno-octulosonate <=> KDO2-lipid IVA + CMP (R05074, EC 2.4.99.13). Catalysed by 3-deoxy-D-manno-octulosonic-acid transferase: Bphy_2264.
9. KDO2-lipid IVA => Lauroyl-KDO2-lipid IV(A). Dodecanoyl-[acyl-carrier protein] + KDO2-lipid IVA <=> Lauroyl-KDO2-lipid IV(A) + Acyl-carrier protein (R05146, EC 2.3.1.241). Catalysed by Kdo2-lipid IVA lauroyltransferase/acyltransferase: Bphy_0077.
10. Lauroyl-KDO2-lipid IV(A) => KDO2-lipid A. Reaction R05075. No gene is listed for this step.

Further reactions:
- Lipid IVB => Deacyl-lipid IVB. Lipid IVB + H2O <=> Deacyl-lipid IVB + (R)-3-Hydroxymyristic acid (R12198, EC 3.1.1.-). Catalysed by lipid A 3-O-deacylase: Bphy_0302.
- 2,3,2'3'-Tetrakis(3-hydroxytetradecanoyl)-D-glucosaminyl-1,6-beta-D-glucosamine 1,4'-bisphosphate => Deacyl-lipid IVA. 2,3,2'3'-Tetrakis(3-hydroxytetradecanoyl)-D-glucosaminyl-1,6-beta-D-glucosamine 1,4'-bisphosphate + H2O <=> Deacyl-lipid IVA + (R)-3-Hydroxymyristic acid (R12199, EC 3.1.1.-). Catalysed by lipid A 3-O-deacylase: Bphy_0302.
- D-Arabinose 5-phosphate => 3-Deoxy-D-manno-octulosonate 8-phosphate. 3-Deoxy-D-manno-octulosonate 8-phosphate + Orthophosphate <=> Phosphoenolpyruvate + D-Arabinose 5-phosphate + H2O (R03254, EC 2.5.1.55). Catalysed by 2-dehydro-3-deoxyphosphooctonate aldolase (KDO 8-P synthase): Bphy_1440.
- 3-Deoxy-D-manno-octulosonate 8-phosphate => 3-Deoxy-D-manno-octulosonate. 3-Deoxy-D-manno-octulosonate 8-phosphate + H2O <=> 3-Deoxy-D-manno-octulosonate + Orthophosphate (R03350, EC 3.1.3.45). Catalysed by 3-deoxy-D-manno-octulosonate 8-phosphate phosphatase (KDO 8-P phosphatase): Bphy_0330.
- 3-Deoxy-D-manno-octulosonate => CMP-3-deoxy-D-manno-octulosonate. CTP + 3-Deoxy-D-manno-octulosonate <=> Diphosphate + CMP-3-deoxy-D-manno-octulosonate (R03351, EC 2.7.7.38). Catalysed by 3-deoxy-manno-octulosonate cytidylyltransferase (CMP-KDO synthetase): Bphy_0536.
- Sedoheptulose 7-phosphate <=> D-glycero-beta-D-manno-Heptose 7-phosphate (R05645, EC 5.3.1.28). Catalysed by D-sedoheptulose 7-phosphate isomerase: Bphy_0124.
- D-glycero-beta-D-manno-Heptose 7-phosphate => D-glycero-beta-D-manno-Heptose 1,7-bisphosphate. ATP + D-glycero-beta-D-manno-Heptose 7-phosphate <=> ADP + D-glycero-beta-D-manno-Heptose 1,7-bisphosphate (R05646, EC 2.7.1.167). Catalysed by D-glycero-beta-D-manno-heptose-7-phosphate kinase: Bphy_0751.
- D-glycero-beta-D-manno-Heptose 1,7-bisphosphate => D-glycero-beta-D-manno-Heptose 1-phosphate. D-glycero-beta-D-manno-Heptose 1,7-bisphosphate + H2O <=> D-glycero-beta-D-manno-Heptose 1-phosphate + Orthophosphate (R05647, EC 3.1.3.82). Catalysed by D-glycero-D-manno-heptose 1,7-bisphosphate phosphatase: Bphy_0404, Bphy_5249.
- D-glycero-beta-D-manno-Heptose 1-phosphate => ADP-D-glycero-beta-D-manno-heptose. ATP + D-glycero-beta-D-manno-Heptose 1-phosphate <=> Diphosphate + ADP-D-glycero-beta-D-manno-heptose (R05644, EC 2.7.7.70). Catalysed by D-glycero-beta-D-manno-heptose 1-phosphate adenylyltransferase: Bphy_0201.
- ADP-D-glycero-beta-D-manno-heptose <=> ADP-L-glycero-beta-D-manno-heptose (R05176, EC 5.1.3.20). Catalysed by ADP-L-glycero-D-manno-heptose 6-epimerase: Bphy_0752.
- Sedoheptulose 7-phosphate <=> D-glycero-alpha-D-manno-Heptose 7-phosphate (R09769, EC 5.3.1.28). Catalysed by D-sedoheptulose 7-phosphate isomerase: Bphy_0124.
- D-glycero-alpha-D-manno-Heptose 1,7-bisphosphate => D-glycero-alpha-D-manno-Heptose 1-phosphate. D-glycero-alpha-D-manno-Heptose 1,7-bisphosphate + H2O <=> D-glycero-alpha-D-manno-Heptose 1-phosphate + Orthophosphate (R09771, EC 3.1.3.83). Catalysed by D-glycero-D-manno-heptose 1,7-bisphosphate phosphatase: Bphy_0404, Bphy_5249.
- Octadecanoyl-[acyl-carrier protein] + H. pylori KDO2-lipid IVA <=> Stearoyl-KDO2-lipid IVA + Acyl-carrier protein (R12193, EC 2.3.1.-). Catalysed by Kdo2-lipid IVA lauroyltransferase/acyltransferase: Bphy_0077.
- D-Arabinose 5-phosphate <=> D-Ribulose 5-phosphate (R01530, EC 5.3.1.13). Catalysed by arabinose-5-phosphate isomerase: Bphy_0331.
- 3-Deoxy-D-manno-octulosonyl-lipid IV(A) + CMP-3-deoxy-D-manno-octulosonate <=> Di[3-deoxy-D-manno-octulosonyl]-lipid IV(A) + CMP (R06285, EC 2.4.99.13). Catalysed by 3-deoxy-D-manno-octulosonic-acid transferase: Bphy_2264.

Other genes on the map:
- Bphy_2266: lipopolysaccharide heptosyltransferase I [K02841; EC 2.4.99.23]
- Bphy_0661: lipopolysaccharide heptosyltransferase I [K02841; EC 2.4.99.23]
- Bphy_0454: lipopolysaccharide heptosyltransferase II [K02843; EC 2.4.99.24]
- Bphy_3924: glycosyl transferase family 9 [K02849; EC 2.4.99.25]
- Bphy_2075: O-antigen polymerase [K02847; EC 2.4.99.26]
